Organism: Jejuibacter calystegiae. Proteins placed by automatic annotation (unreviewed entries).

Member: diguanylate cyclase (EC 2.7.7.65). Genes: yedQ (FEM41_21055, A0A4P8YPN0)
  2 GTP = 3',3'-c-di-GMP + 2 diphosphate [RHEA:24898]

Pathway: 3',5'-cyclic di-GMP biosynthesis (purine metabolism) in Jejuibacter calystegiae.
